Na+-translocating Fd:NADH oxidoreductase in Sagittula P11

Genome GCF_002814095.1 (Alphaproteobacteria); 6 of 6 orthologous groups present.

- RnfA, Na+-translocating ferredoxin:NAD+ oxidoreductase RNF, RnfA subunit (COG4657; EC 7.2.1.2): CDO87_RS16595 (WP_100929807.1, 193 aa)
- RnfB, Na+-translocating ferredoxin:NAD+ oxidoreductase RNF, RnfB subunit (COG2878; EC 7.2.1.2): CDO87_RS16600 (WP_100929808.1, 182 aa)
- RnfC, Na+-translocating ferredoxin:NAD+ oxidoreductase  RNF, RnfC subunit (COG4656; EC 7.2.1.2): CDO87_RS16605 (WP_100929809.1, 507 aa)
- RnfD, Na+-translocating ferredoxin:NAD+ oxidoreductase  RNF, RnfD subunit (COG4658; EC 7.2.1.2): CDO87_RS16610 (WP_100929810.1, 355 aa)
- RnfE, Na+-translocating ferredoxin:NAD+ oxidoreductase  RNF, RnfE subunit (COG4660; EC 7.2.1.2): CDO87_RS16620 (WP_100929812.1, 240 aa)
- RnfG, Na+-translocating ferredoxin:NAD+ oxidoreductase RNF, RnfG subunit (COG4659; EC 7.2.1.2): CDO87_RS16615 (WP_100929811.1, 220 aa)
